A KEGG organism pathway
Organism: Galeopterus variegatus (Sunda flying lemur) (Eukaryotes > Animals > Mammals > Dermoptera)
Projected from a reference pathway through KEGG orthologs, so not all of it need apply to this organism.

Reactions:
Phenylacetyl-CoA => Phenylacetylglycine. Phenylacetyl-CoA + Glycine <=> Phenylacetylglycine + CoA (R05841, EC 2.3.1.192). Catalysed by glycine N-phenylacetyltransferase: 103597523.
Phenylpyruvate <=> L-Phenylalanine. L-Phenylalanine + 2-Oxoglutarate <=> Phenylpyruvate + L-Glutamate (R00694, EC 2.6.1.1, 2.6.1.5). Catalysed by tyrosine aminotransferase: TAT (103601104); aspartate aminotransferase, cytoplasmic: GOT1 (103590000), GOT1L1 (103607705); aspartate aminotransferase, mitochondrial: GOT2 (103599552).
Phenylpyruvate => 2-Hydroxyphenylacetate. Phenylpyruvate + Oxygen <=> 2-Hydroxyphenylacetate + CO2 (R01372, EC 1.13.11.27). Catalysed by 4-hydroxyphenylpyruvate dioxygenase: HPD (103606157).
Phenylacetaldehyde <=> Phenylacetic acid. Phenylacetaldehyde + NAD+ + H2O <=> Phenylacetic acid + NADH + H+ (R02536, EC 1.2.1.5). Catalysed by aldehyde dehydrogenase (NAD(P)+): ALDH3B1 (103597993), 103598000.
Phenylacetaldehyde <=> Phenylacetic acid. Phenylacetaldehyde + NADP+ + H2O <=> Phenylacetic acid + NADPH + H+ (R02537, EC 1.2.1.5). Catalysed by aldehyde dehydrogenase (NAD(P)+): ALDH3B1, 103598000.
Phenylpyruvate <=> 2-Hydroxy-3-phenylpropenoate (R01378, EC 5.3.2.1). Catalysed by phenylpyruvate tautomerase: MIF (103587153).
L-Phenylalanine => Phenylpyruvate. L-Phenylalanine + H2O + Oxygen <=> Phenylpyruvate + Ammonia + Hydrogen peroxide (R00689, EC 1.4.3.2). Catalysed by L-amino-acid oxidase: 103583510, 103606222, IL4I1 (103607899).
L-Phenylalanine => Phenethylamine. L-Phenylalanine <=> Phenethylamine + CO2 (R00699, EC 4.1.1.28). Catalysed by aromatic-L-amino-acid/L-tryptophan decarboxylase: DDC (103588248).
Phenethylamine <=> Phenylacetaldehyde. Phenethylamine + Oxygen + H2O <=> Phenylacetaldehyde + Ammonia + Hydrogen peroxide (R02613, EC 1.4.3.21, 1.4.3.4). Catalysed by monoamine oxidase: MAOA (103601322), 103601323; primary-amine oxidase: AOC2 (103589857), 103589858.
L-Phenylalanine => L-Tyrosine. Tetrahydrobiopterin + L-Phenylalanine + Oxygen <=> Dihydrobiopterin + L-Tyrosine + H2O (R01795, EC 1.14.16.1). Catalysed by phenylalanine-4-hydroxylase: PAH (103606889).

Compounds on the reference map, across all species:
Pyruvate; Acetyl-CoA; Succinate; L-Phenylalanine; L-Tyrosine; Acetaldehyde; Succinyl-CoA; Fumarate; Phenylpyruvate; trans-Cinnamate; Benzoyl-CoA; Phenylacetyl-CoA; 2-Hydroxy-2,4-pentadienoate; Phenylacetaldehyde; 4-Hydroxyphenylacetate; 3-(2-Hydroxyphenyl)propanoate; trans-2-Hydroxycinnamate; alpha-Oxo-benzeneacetic acid; 3-Oxoadipyl-CoA; D-Phenylalanine; 2-Phenylacetamide; 2-Hydroxy-3-phenylpropenoate; N-Acetyl-L-phenylalanine; 4-Hydroxy-2-oxopentanoate; 3-(2,3-Dihydroxyphenyl)propanoate; Phenylacetylglutamine; 2-Hydroxy-6-oxonona-2,4-diene-1,9-dioate; Phenethylamine; 3-Hydroxyphenylacetate; Phenylacetylglycine; Phenyllactate; Phenylpropanoate; 2-Hydroxyphenylacetate; Phenylethyl alcohol; 2,6-Dihydroxyphenylacetate; Phenylacetic acid; 3-(3-Hydroxyphenyl)propanoic acid; cis-3-(Carboxy-ethyl)-3,5-cyclo-hexadiene-1,2-diol; trans-3-Hydroxycinnamate; cis-3-(3-Carboxyethenyl)-3,5-cyclohexadiene-1,2-diol; trans-2,3-Dihydroxycinnamate; 2-Hydroxy-6-ketononatrienedioate; 5-Carboxy-2-pentenoyl-CoA; (3S)-3-Hydroxyadipyl-CoA; Phenylglyoxylyl-CoA; 3-Oxo-5,6-dehydrosuberyl-CoA; 3-Oxo-5,6-dehydrosuberyl-CoA semialdehyde; 2-Oxepin-2(3H)-ylideneacetyl-CoA; 2-(1,2-Epoxy-1,2-dihydrophenyl)acetyl-CoA

Name of this pathway: Phenylalanine metabolism - Galeopterus variegatus (Sunda flying lemur)
KEGG pathway gvr00360
Class: Metabolism > Amino acid metabolism

Related pathways:
Glycolysis / Gluconeogenesis; Citrate cycle (TCA cycle); Tyrosine metabolism; Phenylalanine, tyrosine and tryptophan biosynthesis
